Organism: Rattus norvegicus (translated from human by orthology)
Evidence: text mining, prediction, high-throughput screens or automatic expansion of pathway diagrams; not curated as such by hand

Text-mined or predicted regulation:
- Gsk3b acts on [this gene product] [NetworKIN; PMID 17570479]
- Mapk8 acts on [this gene product] [NetworKIN; PMID 17570479]
- Transcription factors without a cited paper, each regulates transcription of [this gene product]: A0A8I5ZMQ8, Esr1, Foxa1, Gata2, Tfap2c, Zfp263 [PAZAR, DoRothEA confidence D]; A0A8I6AE94, A6HRJ3, A6IQQ6, Ets1, Mnt, Mxi1, Mynn, Nfya, Nfyb, Smad5, Sp2, Thap1 [ReMap, DoRothEA confidence D]; A6HTZ6, Batf, Taf1 [ENCODE-proximal]; A6IYS9, Sox9 [HOCOMOCO, ReMap, DoRothEA confidence C]; Six5 [ENCODE-proximal, ReMap, DoRothEA confidence D]

Target: A0A8I6ATE4
Identifier: A0A8I6ATE4